MapMan bin: Protein biosynthesis > organelle machinery > mitochondrial ribosome biogenesis > large ribosomal subunit proteome > component mL103
Species: Spirodela polyrhiza
Database: MapMan bin assignment (MapMan store resource 545)
Identifier: 17.6.1.2.39
Parent bin: Protein biosynthesis > organelle machinery > mitochondrial ribosome biogenesis > large ribosomal subunit proteome

Genes assigned to this bin (1):
- spipo1g0047500
